Lipid IV(A) biosynthesis in Aquimarina algicola

Class: Glycolipid biosynthesis. Proteins placed by automatic annotation (unreviewed entries).

Sub-pathway: lipid IV(A) from (3R)-3-hydroxytetradecanoyl-[acyl-carrier-protein] and UDP-N-acetyl-alpha-D-glucosamine
Step 2 of 6: UDP-3-O-acyl-N-acetylglucosamine deacetylase (EC 3.5.1.108); 3-hydroxyacyl-[acyl-carrier-protein] dehydratase (EC 4.2.1.59). Genes: lpxC (FHK87_00770, A0A504JLW6)
  a UDP-3-O-[(3R)-3-hydroxyacyl]-N-acetyl-alpha-D-glucosamine + H2O = a UDP-3-O-[(3R)-3-hydroxyacyl]-alpha-D-glucosamine + acetate [RHEA:67816]
  a (3R)-hydroxyacyl-[ACP] = a (2E)-enoyl-[ACP] + H2O [RHEA:13097]
Step 6 of 6: tetraacyldisaccharide 4'-kinase (EC 2.7.1.130). Genes: lpxK (FHK87_16665, A0A504JDU9)
  a lipid A disaccharide + ATP = a lipid IVA + ADP + H(+) [RHEA:67840]
